A KEGG organism pathway
Organism: Thermus thermophilus HB27 (Prokaryotes > Bacteria > Deinococcota > Thermus)
The steps and any description are KEGG's general ones. This genome's genes are matched to them by orthology.

[Interactions and regulation (reference wiring, genes placed by orthology)]
* TT_C1560 [MMAB] activates Cob(II)alamin by binding.
* Cobamide coenzyme binds TT_C1858 [MMAA].

[Genes]
* TT_C1560: hypothetical conserved protein [K00798; EC 2.5.1.17]
* TT_C1858: LAO/AO transport system kinase [K07588; EC 3.6.5.-]
* TT_C0253: 5-methyltetrahydrofolate-homocysteine methyltransferase [K00548; EC 2.1.1.13]

This pathway is Cobalamin transport and metabolism - Thermus thermophilus HB27.
KEGG pathway tth04980
Class: Organismal Systems > Digestive system
